FMN biosynthesis in Mytilus galloprovincialis

Class: Cofactor biosynthesis. Proteins placed by automatic annotation (unreviewed entries).

Other members. Genes: MGAL_10B026266 (A0A8B6BNX7)
